EMBL GEMs Mycoplasma salivarium ATCC 23064: Amino acids and related molecules
Organism: Mycoplasma salivarium ATCC 23064
3 reactions and 1 gene.
The model file names no subsystems; reactions are grouped by the subsystem or pathway that their identifiers have in BiGG, VMH, KEGG or MetaCyc, so a group may be only a fragment of its pathway.

1. 5 deoxyribos 5 ylhomocysteinase (RHCYS), EC 4.4.1.21
   H2O + S-Ribosyl-L-homocysteine -> L-Homocysteine + D-Ribose  (cytosol)

2. L methionine S oxide reductase  trdrd (METSR_S1), EC 1.8.4.13, 1.8.4.14
   Reduced thioredoxin + L Methionine S oxide -> H2O + L-Methionine + Oxidized thioredoxin  (cytosol)
   Genes: WP_024544227.1

3. L methionine S oxide reductase  H2O2 (METSR_S2)
   Hydrogen peroxide + L-Methionine -> H2O + L Methionine S oxide  (cytosol)
   Genes: WP_024544227.1